L-valine degradation in Streptomyces solincola

Class: Amino-acid degradation. Proteins placed by automatic annotation (unreviewed entries).

Member: valine dehydrogenase (NAD(+)) (EC 1.4.1.23). Genes: C6N75_14825 (A0A2S9PVL0)
  L-valine + NAD(+) + H2O = 3-methyl-2-oxobutanoate + NH4(+) + NADH + H(+) [RHEA:30763]
